Organism: Spirodela polyrhiza
Source: SpirodelaCyc enzyme list, placed on PMN pathways by enzyme name (computationally predicted pathway/genome database)

Reaction steps:
1. 5-phospho-α-D-ribose 1-diphosphate + uracil => diphosphate + UMP (EC 2.4.2.9)
   enzyme: uracil phosphoribosyltransferase, encoded by SPIPO20G0004700, SPIPO5G0020700, SPIPO22G0040600, SPIPO28G0000800
2. ATP + UMP => ADP + UDP (EC 2.7.4.22, 2.7.4.14)
   enzyme: UMP kinase, encoded by SPIPO2G0044200, SPIPO1G0087800, SPIPO7G0038100, SPIPO9G0032700
3. ATP + UDP => ADP + UTP (EC 2.7.4.6)
   no enzyme is linked to this step in the database
4. ATP + UTP + L-glutamine + H2O => 2 H+ + ADP + phosphate + CTP + L-glutamate (EC 6.3.4.2)
   enzyme: CTP synthetase, encoded by SPIPO8G0047000, SPIPO3G0027300, SPIPO26G0017300

Genes (11): SPIPO20G0004700, SPIPO5G0020700, SPIPO22G0040600, SPIPO28G0000800, SPIPO2G0044200, SPIPO1G0087800, SPIPO7G0038100, SPIPO9G0032700, SPIPO8G0047000, SPIPO3G0027300, SPIPO26G0017300

The pathway described above is: superpathway of pyrimidine nucleobases salvage

Identifier: PWY-7208
Pathway class: Pyrimidine Nucleotide Salvage
Sub-pathways: pyrimidine nucleobases salvage I; UTP and CTP de novo biosynthesis
Evidence in the reference record: computational

Summary (from the reference record of this pathway):
General Background The essential ribonucleoside triphosphates (UTP and CTP) can be synthesized either de novo (see superpathway of pyrimidine ribonucleotides de novo biosynthesis) or by utilizing free pyrimidine bases (uracil and cytosine) or their nucleosides (uridine and cytidine) by importing them from the environment. Both free bases and nucleosides can be imported into the cell by specialized transporters [PMID 8982282, 22616996, 22857534]. On the other hand, nucleotides (which are phosphorylated) can not be imported due to their negative charge, and thus can not be salvaged from the environment. Salvage is very important for many types of organisms and cells. Studies with the plant Arabidopsis thaliana showed that uracil salvage is necessary for early development [PMID 19563437] and that uridine salvage plays a crucial role in photoassimilate allocation and partioning [PMID 21828290]. The inability to salvage uracil caused a light-dependent dramatic pale-green to albino phenotype, dwarfism and the inability to produce viable progeny in loss-of-function mutants [PMID 19563437]. In mammals it is generally accepted that only the liver and kidney maintain de novo pyrimidine and purine synthesis, and supply other tissues and organs, including the brain, with pyrimidine nucleosides (mainly uridine) and purine nucleosides and bases for nucleotide synthesis [PMID 11782482, 15772079, 16769123]. Any of the pyrimidine bases and pyrimidine nucleosides can in theory serve as a total source of pyrimidine for ribonucleoside triphosphates biosynthesis (and subsequently for deoxyribonucleoside triphosphates synthesis). It is well documented that yeast prefer to salvage nucleobases, while animals prefer the salvage of nucleosides. About This Pathway The key enzyme in the salvage of the pyrimidine nucleobase uracil is (uracil phosphoribosyltransferase (EC 2.4.2.9) (UPRT), which transfers a phosphoribosyl group from 5-phospho-α-D-ribose 1-diphosphate (PRPP) to uracil, generating UMP in a single step. The enzyme is found in archaea, bacteria, lower eukaryotes and plants [PMID 16660311, 216696, 2189783, 8856065, 11773618, 14658380]. This pathway was shown to be the major route for uracil salvage in potato tubers [PMID 12244448]. Mammals lack the enzyme, and thereby are unable to perform the one-step salvage of uracil [PMID 15685165] and are limited to recycling pyrimidine nucleosides via uridine kinases (see pyrimidine ribonucleosides salvage I). Some archaea, bacteria and lower eukaryotes that possess the enzyme cytosine deaminase (EC 3.5.4.1) are also able to salvage exogenously supplied cytosine by converting it to uracil (see pyrimidine nucleobases salvage II). Once the nucleobases are converted to UMP, it can be phosphorylated to form the RNA building blocks UTP and CTP by the enzymes that participate in the de novo biosynthetic pathway, as described in the pathway UTP and CTP de novo biosynthesis.
